One subsystem of Path2Models BMID000000141289, a genome-scale metabolic model of Alteromonas macleodii (strain DSM 17117 / Deep ecotype): 1 reaction and 1 gene.
The model assigns no subsystems; reactions are grouped by the KEGG pathway of their KEGG reaction, so a group may be only a fragment of its pathway. Arrows are two-way because the pipeline did not curate directions.

- indole + D-glyceraldehyde 3-phosphate <-> (1S,2R)-1-C-(indol-3-yl)glycerol 3-phosphate(2-) in the intracellular. (1S,2R)-1-C-(indol-3-yl)glycerol 3-phosphate D-glyceraldehyde-3-phosphate-lyase (EC 4.1.2.8, 4.2.1.20), encoded by MADE_1006875.

Subsystem: Benzoxazinoid biosynthesis